Organism: Varunaivibrio sulfuroxidans. Proteins placed by automatic annotation (unreviewed entries).

Member: thymidylate synthase (FAD) (EC 2.1.1.148). Genes: thyX (EDD55_109135, A0A4R3J7T4)
  dUMP + (6R)-5,10-methylene-5,6,7,8-tetrahydrofolate + NADPH + H(+) = dTMP + (6S)-5,6,7,8-tetrahydrofolate + NADP(+) [RHEA:29043]

Pathway: dTTP biosynthesis (pyrimidine metabolism) in Varunaivibrio sulfuroxidans.
